Organism: Capronia coronata CBS 617.96. Proteins placed by automatic annotation (unreviewed entries).

Sub-pathway: L-homoserine from L-aspartate
Step 3 of 3: homoserine dehydrogenase (EC 1.1.1.3). Genes: A1O1_04930 (W9Y644)
  L-homoserine + NADP(+) = L-aspartate 4-semialdehyde + NADPH + H(+) [RHEA:15761]

Not placed at a step:
Other members. Genes: A1O1_08299 (W9XI03)

Pathway: L-methionine biosynthesis via de novo pathway (amino-acid biosynthesis) in Capronia coronata CBS 617.96.
